Organism: Avicennia marina
Source: MapMan bin assignment (PLAZA 5.0)

Genes assigned to this bin (3):
- MSTRG.16349
- MSTRG.23145
- MSTRG.7596

MapMan bin: Photosynthesis > photorespiration > glycine decarboxylase complex > lipoamide-containing component H-protein
Identifier: 1.3.4.4
Parent bin: Photosynthesis > photorespiration > glycine decarboxylase complex
